Organism: Trichinella patagoniensis. Proteins placed by automatic annotation (unreviewed entries).

Sub-pathway: alpha-D-mannose 1-phosphate from D-fructose 6-phosphate
Step 1 of 2: mannose-6-phosphate isomerase (EC 5.3.1.8). Genes: MPI (T12_14169, A0A0V0ZLS6)
  D-mannose 6-phosphate = D-fructose 6-phosphate [RHEA:12356]

Not placed at a step:
Other members. Genes: gmppb (T12_9433, A0A0V0ZAY2)

Pathway: GDP-alpha-D-mannose biosynthesis (nucleotide-sugar biosynthesis) in Trichinella patagoniensis.
